# Nitrogen metabolism - Passer montanus (Eurasian tree sparrow)
KEGG pathway pmoa00910
Organism: Passer montanus (Eurasian tree sparrow) (Eukaryotes > Animals > Birds > Passeriformes)
Projected from a reference pathway through KEGG orthologs, so not all of it need apply to this organism.
Class: Metabolism > Energy metabolism

Reactions:
* Ammonia => Carbamoyl phosphate. 2 ATP + Ammonia + CO2 + H2O <=> 2 ADP + Orthophosphate + Carbamoyl phosphate (R00149, EC 6.3.4.16). Catalysed by carbamoyl-phosphate synthase (ammonia): CPS1 (120511507).
* Ammonia => L-Glutamine. ATP + L-Glutamate + Ammonia <=> ADP + Orthophosphate + L-Glutamine (R00253, EC 6.3.1.2). Catalysed by glutamine synthetase: 120507514, GLUL (120512244).
* L-Glutamate <=> Ammonia. L-Glutamate + NAD+ + H2O <=> 2-Oxoglutarate + Ammonia + NADH + H+ (R00243, EC 1.4.1.3). Catalysed by glutamate dehydrogenase (NAD(P)+): GLUD1 (120507299).
* L-Glutamate <=> Ammonia. L-Glutamate + NADP+ + H2O <=> 2-Oxoglutarate + Ammonia + NADPH + H+ (R00248, EC 1.4.1.3). Catalysed by glutamate dehydrogenase (NAD(P)+): GLUD1.
* CO2 => HCO3-. HCO3- + H+ <=> CO2 + H2O (R10092, EC 4.2.1.1). Catalysed by carbonic anhydrase: 120495766, 120495777, 120495778, CA5A (120496215), CA7 (120497115), CA8 (120499332), 120502479, CA14 (120502610), 120509642, CA6 (120510991), CA12 (120513006); carbonic anhydrase 2: 120495786; carbonic anhydrase 4: CA4 (120507716).
